Aminosugar metabolism in Dorea formicigenerans ERR1203975
Subsystem of AGORA2 Dorea formicigenerans ERR1203975, a genome-scale metabolic model of Dorea formicigenerans ERR1203975, version 2.01. It holds 13 reactions and 13 genes.

1. Hexosaminidase (AHEXASE3), EC 3.2.1.52
   N,N-diacetylchitobiose + Water ⇌ 2 N-acetyl-D-glucosamine  (cytosol)
   Genes: ERR1203975.contigs.RAST.CDS.67
   MetaNetX MNXR5635

2. UDP-N-Acetylglucosamine Diphosphorylase (UAGDP), EC 2.7.7.23
   N-Acetyl-D-glucosamine 1-phosphate + proton + UTP → Diphosphate + UDP-N-acetyl-alpha-D-glucosamine(2-)  (cytosol)
   Genes: unknown gene and ERR1203975.contigs.RAST.CDS.2573
   MetaNetX MNXR105033

3. UDP-N-acetylglucosamine 2-epimerase (UAG2E), EC 5.1.3.14
   UDP-N-acetyl-alpha-D-glucosamine(2-) ⇌ UDP-N-acetyl-D-mannosamine  (cytosol)
   Genes: ERR1203975.contigs.RAST.CDS.2234
   MetaNetX MNXR55976

4. beta-1,4-N-acetylmannosaminyltransferase (UACMAMAT), EC 2.4.1.187
   UDP-N-acetyl-D-mannosamine + Undecaprenyl diphospho N-acetyl-glucosamine ⇌ N-Acetyl-beta-D-mannosaminyl-1,4-N-acetyl-D- glucosaminyldiphosphoundecaprenol + proton + UDP  (cytosol)
   MetaNetX MNXR71097

5. UDP-N-acetyl-D-glucosamine 2-epimerase (Hydrolysis) (UAG2EMA), EC 3.2.1.183, 5.1.3.14, 5.1.3.7
   Water + UDP-N-acetyl-alpha-D-glucosamine(2-) ⇌ N-acetyl-D-mannosamine + proton + UDP  (cytosol)
   Genes: ERR1203975.contigs.RAST.CDS.2234
   KEGG R00414; MetaNetX MNXR105025

6. N-Acetyl-D-Mannosamine Kinase (AMANK), EC 2.7.1.60
   N-acetyl-D-mannosamine + ATP → N-acetyl-D-mannosamine 6-phosphate(2-) + ADP + proton  (cytosol)
   Genes: ERR1203975.contigs.RAST.CDS.367
   Rhea 25256; KEGG R02705; MetaNetX MNXR95805

7. N-acetylmannosamine 6-phosphate epimerase (AMANAPEr), EC 5.1.3.9
   N-acetyl-D-mannosamine 6-phosphate(2-) ⇌ N-acetyl-D-glucosamine 6-phosphate(2-)  (cytosol)
   Genes: ERR1203975.contigs.RAST.CDS.368
   MetaNetX MNXR81674

8. N-Acetylglucosamine-6-Phosphate Deacetylase (AGDC), EC 3.5.1.25
   N-acetyl-D-glucosamine 6-phosphate(2-) + Water → Acetate + D-Glucosamine 6-phosphate  (cytosol)
   Genes: ERR1203975.contigs.RAST.CDS.365
   Rhea 22939; KEGG R02059; MetaNetX MNXR95528

9. Glucosamine-6-Phosphate Deaminase (G6PDA), EC 3.5.99.6
   D-Glucosamine 6-phosphate + Water → D-Fructose 6-phosphate + Ammonium  (cytosol)
   Genes: ERR1203975.contigs.RAST.CDS.366 or ERR1203975.contigs.RAST.CDS.2242
   Rhea 12175; KEGG R00765; MetaNetX MNXR99905

10. Glutamine-Fructose-6-Phosphate Transaminase (GF6PTA), EC 2.6.1.16
   D-Fructose 6-phosphate + L-glutamine → D-Glucosamine 6-phosphate + L-glutamate  (cytosol)
   Genes: ERR1203975.contigs.RAST.CDS.1501
   MetaNetX MNXR100107

11. UDP-N-Acetylglucosamine 4-Epimerase (UAG4E), EC 5.1.3.7
   UDP-N-acetyl-alpha-D-glucosamine(2-) ⇌ UDP-N-acetyl-D-galactosamine(2-)  (cytosol)
   Genes: ERR1203975.contigs.RAST.CDS.2866 or ERR1203975.contigs.RAST.CDS.327
   MetaNetX MNXR55978

12. UDP-N-acetylglucosamine 1-carboxyvinyltransferase (EC 2.5.1.7) (UAGCVT_r)
   Phosphoenolpyruvate + UDP-N-acetyl-alpha-D-glucosamine(2-) ⇌ hydrogenphosphate + UDP-N-acetyl-3-O-(1-carboxyvinyl)-D-glucosamine  (cytosol)
   Genes: ERR1203975.contigs.RAST.CDS.503
   MetaNetX MNXR55980

13. UDPgalactopyranose mutase (UDPGALM), EC 5.4.99.9
   UDP-D-galactose(2-) → UDP-D-galacto-1,4-furanose  (cytosol)
   Genes: ERR1203975.contigs.RAST.CDS.2879
   MetaNetX MNXR55999